EMBL GEMs Brachymonas chironomi DSM 19884: Citric Acid Cycle
Organism: Brachymonas chironomi DSM 19884
11 reactions and 16 genes.
The model file names no subsystems; reactions are grouped by the subsystem or pathway that their identifiers have in BiGG, VMH, KEGG or MetaCyc, so a group may be only a fragment of its pathway.

- CoA + S Succinyldihydrolipoamide -> Succinyl-CoA + Dihydrolipoamide in the cytosol. Oxoglutarate dehydrogenase (dihydrolipoamide S-succinyltransferase) (EC 2.3.1.61), encoded by WP_018715495.1.
- ATP + CoA + Succinate <-> ADP + Phosphate + Succinyl-CoA in the cytosol. Succinyl-CoA synthetase (ADP-forming) (EC 6.2.1.5), encoded by WP_018714657.1 and WP_018714658.1.
- Fumarate + H2O <-> L-Malate in the cytosol. Fumarase (EC 4.2.1.2), encoded by WP_018715306.1 or WP_018715897.1.
- L-Malate + NAD+ <-> H+ + NADH + Oxaloacetate in the cytosol. Malate dehydrogenase (EC 1.1.1.37), encoded by WP_018715167.1.
- Acetyl-CoA + H2O + Oxaloacetate -> Citrate + CoA + H+ in the cytosol. Citrate synthase (EC 2.3.3.3), encoded by WP_018715160.1.
- Citrate <-> Isocitrate in the cytosol. Aconitase (EC 4.2.1.3), encoded by WP_018715170.1.
- Cis-Aconitate + H2O <-> Isocitrate in the cytosol. Aconitase (half-reaction B, Isocitrate hydro-lyase) (EC 4.2.1.3), encoded by WP_018715170.1.
- Isocitrate + NADP+ <-> 2-Oxoglutarate + CO2 + NADPH in the cytosol. Isocitrate dehydrogenase (NADP) (EC 1.1.1.42), encoded by WP_018715367.1.
- 2-Oxoglutarate + CoA + NAD+ -> CO2 + NADH + Succinyl-CoA in the cytosol. 2-Oxogluterate dehydrogenase (EC 2.3.1.61), encoded by (WP_018715494.1 and WP_018715495.1 and WP_018715497.1) or (WP_018715494.1 and WP_018715495.1 and WP_018715650.1).
- Citrate <-> Cis-Aconitate + H2O in the cytosol. Aconitase (half-reaction A, Citrate hydro-lyase) (EC 4.2.1.3), encoded by WP_018715170.1.
- FADH2 + Fumarate -> FAD + Succinate in the cytosol. Succinate dehydrogenase (EC 1.3.5.1), encoded by WP_018715162.1 and WP_018715163.1 and WP_018715164.1 and WP_018715165.1.